EMBL GEMs Chitinimonas koreensis DSM 17726: Pentose phosphate pathway
Organism: Chitinimonas koreensis DSM 17726
12 reactions and 10 genes.
The model file names no subsystems; reactions are grouped by the subsystem or pathway that their identifiers have in BiGG, VMH, KEGG or MetaCyc, so a group may be only a fragment of its pathway.

reaction | equation | compartment | EC | gene rule | PMID
FBA3: Sedoheptulose 1,7-bisphosphate D-glyceraldehyde-3-phosphate-lyase | Sedoheptulose 1,7-bisphosphate <-> Dihydroxyacetone phosphate + D-Erythrose 4-phosphate | cytosol | 4.1.2.13 | WP_028447414.1 | -
TALA: Transaldolase | Glyceraldehyde 3-phosphate + Sedoheptulose 7-phosphate <-> D-Erythrose 4-phosphate + D-Fructose 6-phosphate | cytosol | 2.2.1.2 | WP_028447624.1 | -
TKT2: Transketolase | D-Erythrose 4-phosphate + D-Xylulose 5-phosphate <-> D-Fructose 6-phosphate + Glyceraldehyde 3-phosphate | cytosol | 2.2.1.1 | WP_028447410.1 | -
TKT1: Transketolase | Alpha-D-Ribose 5-phosphate + D-Xylulose 5-phosphate <-> Glyceraldehyde 3-phosphate + Sedoheptulose 7-phosphate | cytosol | 2.2.1.1 | WP_028447410.1 | -
G6PDH2r: Glucose 6-phosphate dehydrogenase | D-Glucose 6-phosphate + NADP+ <-> 6-phospho-D-glucono-1,5-lactone + H+ + NADPH | cytosol | 1.1.1.49 | WP_028446727.1 | -
PGL: 6-phosphogluconolactonase | 6-phospho-D-glucono-1,5-lactone + H2O -> 6-Phospho-D-gluconate + H+ | cytosol | 3.1.1.31 | WP_034607144.1 | -
EDD: 6-phosphogluconate dehydratase | 6-Phospho-D-gluconate -> 2-Dehydro-3-deoxy-D-gluconate 6-phosphate + H2O | cytosol | 4.2.1.12 | WP_028446728.1 | -
EDA: 2-dehydro-3-deoxy-phosphogluconate aldolase | 2-Dehydro-3-deoxy-D-gluconate 6-phosphate -> Glyceraldehyde 3-phosphate + Pyruvate | cytosol | 4.1.2.55 | WP_028446729.1 | -
G6PI: Glucose 6 phosphate isomerase | D-Glucose 6-phosphate <-> Beta D glucose 6 phosphate | cytosol | 5.3.1.9 | WP_028446723.1 | -
G6PBDH: Beta-D-Glucose-6-phosphate NADP+ 1-oxoreductase | NADP+ + Beta D glucose 6 phosphate -> 6-phospho-D-glucono-1,5-lactone + H+ + NADPH | cytosol | 1.1.1.49 | WP_028446727.1 | -
RPI: Ribose-5-phosphate isomerase | Alpha-D-Ribose 5-phosphate <-> D-Ribulose 5-phosphate | cytosol | 5.3.1.6 | WP_028445556.1 | -
RPE: Ribulose 5-phosphate 3-epimerase | D-Ribulose 5-phosphate <-> D-Xylulose 5-phosphate | cytosol | 5.1.3.1 | WP_028446545.1 | -